Aromatic Compounds Degradation, Toluene Pathway in Gordonia bronchialis DSM 43247
Subsystem of EMBL GEMs Gordonia bronchialis DSM 43247, a genome-scale metabolic model of Gordonia bronchialis DSM 43247. It holds 18 reactions and 11 genes.
The model file names no subsystems; reactions are grouped by the subsystem or pathway that their identifiers have in BiGG, VMH, KEGG or MetaCyc, so a group may be only a fragment of its pathway.

reaction | equation | compartment | EC | gene rule | PMID
CAT23DOX: Catechol 2 3 dioxygenase | O2 + Catechol → 2-Hydroxymuconate semialdehyde | cytosol | 1.13.11.2 | WP_012832176.1 | -
HMSD: 2 Hydroxymuconate semialdehyde | H2O + NAD+ + 2-Hydroxymuconate semialdehyde → 3 H+ + NADH + 2-Hydroxymuconate | cytosol | 1.2.1.85 | WP_012832173.1 | -
4OT: 4 oxalocrotonate tautomerase | 2-Hydroxymuconate ⇌ 4-oxalocrotonate | cytosol | 5.3.2.6 | WP_012832165.1 | -
4OD: 4 oxalocrotonate decarboxylase | H+ + 4-oxalocrotonate → CO2 + 2-Oxopent-4-enoate | cytosol | - | WP_012833493.1 | -
HMSH: 2 hydroxymuconic semi aldehyde | H2O + 2-Hydroxymuconate semialdehyde → Formate + 2 H+ + 2-Oxopent-4-enoate | cytosol | 3.7.1.9 | WP_012834360.1 | -
PXMO: Toluene monooxygenase  pWW0 | H+ + NADH + O2 + P-methyltoluene → H2O + NAD+ + 4-methylbenzyl alcohol | cytosol | 1.14.13.- | WP_012832169.1 and WP_012835865.1 | -
4MBZALDH: Benzyl alcohol dehydrogenase | NAD+ + 4-methylbenzyl alcohol → H+ + NADH + P-methylbenzaldehyde | cytosol | 1.1.1.90 | - | -
4MBZDH: Benzaldehyde dehydrogenase | H2O + NAD+ + P-methylbenzaldehyde → 2 H+ + NADH + P-toluate | cytosol | 1.2.1.28, 1.2.1.3, 1.2.1.7 | - | -
PTOLDOX: Benzoate 1 2 dioxygenase | H+ + NADH + O2 + P-toluate → NAD+ + Cis-1,2-Dihydroxy-4-methylcyclohexa-3,5-diene-1-carboxylate | cytosol | 1.14.12.- | WP_012835819.1 and WP_012835820.1 | -
DH4MCHCDH: 1 2 dihydrodihydroxybenzoate dehydrogenase | NAD+ + Cis-1,2-Dihydroxy-4-methylcyclohexa-3,5-diene-1-carboxylate → CO2 + NADH + 4-Methylcatechol | cytosol | 1.3.1.67 | - | -
4MCAT23DOX: Catechol 2 3 dioxygenase | O2 + 4-Methylcatechol → H+ + 2-Hydroxy-5-methyl-cis,cis-muconic semialdehyde | cytosol | 1.13.11.2 | WP_012832176.1 | -
HMSD2: 2 Hydroxymuconate semialdehyde | H2O + NAD+ + 2-Hydroxy-5-methyl-cis,cis-muconic semialdehyde → 2 H+ + NADH + 2-Hydroxy-5-methyl-cis,cis-muconate | cytosol | 1.2.1.85 | WP_012832173.1 | -
4OT2: 4 oxalocrotonate tautomerase  pXylene | 2-Hydroxy-5-methyl-cis,cis-muconate ⇌ 2-oxo-5-methyl-cis-muconate | cytosol | 5.3.2.6 | WP_012832165.1 | -
4OD2: 4 oxalocrotonate decarboxylase p xylene | H+ + 2-oxo-5-methyl-cis-muconate → CO2 + 2-Hydroxy-cis-hex-2,4-dienoate | cytosol | 4.1.1.77 | WP_012833493.1 | -
OP4ENH2: 2 oxopent 4 enoate hydratase p xylene | H2O + 2-Hydroxy-cis-hex-2,4-dienoate → 4-Hydroxy-2-oxohexanoic acid | cytosol | 4.2.1.132 | WP_012832163.1 | -
HOPNTAL2: 4-hydroxy-2-oxopentanoate aldolase(p-xylene) | 4-Hydroxy-2-oxohexanoic acid → Propanal + Pyruvate | cytosol | 4.1.3.43 | WP_012832174.1 | -
HMSH2: 2 hydroxymuconic semi aldehyde  p xylene | H2O + 2-Hydroxy-5-methyl-cis,cis-muconic semialdehyde → Formate + H+ + 2-Hydroxy-cis-hex-2,4-dienoate | cytosol | 3.7.1.9 | WP_012834360.1 | -
XMO: Toluene monooxygenase  pWW0 | H+ + NADH + O2 + Toluene → H2O + NAD+ + Benzyl alcohol | cytosol | 1.14.13, 1.14.13. | WP_012832169.1 and WP_012835865.1 | -